Cysteine biosynthesis in Rhodocytophaga rosea 172606-1

Genome GCF_010119975.1 (Bacteroidota); 7 of 8 orthologous groups present.

- CysN, Sulfate adenylyltransferase large subunit (COG2895; EC 2.7.7.4): GXP67_RS29500 (WP_232064660.1, 421 aa)
  sulfate + ATP + H(+) = adenosine 5'-phosphosulfate + diphosphate
- CysC, Adenylylsulfate kinase (COG0529; EC 2.7.1.25): GXP67_RS29065 (WP_162446387.1, 198 aa)
  adenosine 5'-phosphosulfate + ATP = 3'-phosphoadenylyl sulfate + ADP + H(+)
- CysH, Phosphoadenylyl sulfate (PAPS) reductase (COG0175; EC 1.8.4.8): GXP67_RS13425 (WP_162443581.1, 218 aa), GXP67_RS18245 (WP_162444452.1, 301 aa), GXP67_RS19650 (WP_232064505.1, 458 aa), GXP67_RS38040 (WP_317170136.1, 431 aa)
  [thioredoxin]-disulfide + sulfite + adenosine 3',5'-bisphosphate + 2 H(+) = [thioredoxin]-dithiol + 3'-phosphoadenylyl sulfate
- CysJ, Sulfite reductase alpha subunit (flavoprotein) (COG0369; EC 1.8.1.2): GXP67_RS30310 (WP_162446608.1, 602 aa)
  hydrogen sulfide + 3 NADP(+) + 3 H2O = sulfite + 3 NADPH + 4 H(+)
- CysI, Sulfite reductase beta subunit (hemoprotein) (COG0155; EC 1.8.1.2): GXP67_RS09870 (WP_162442983.1, 480 aa), GXP67_RS16260 (WP_162444098.1, 706 aa), GXP67_RS30315 (WP_162446609.1, 563 aa)
  hydrogen sulfide + 3 NADP(+) + 3 H2O = sulfite + 3 NADPH + 4 H(+)
- CysE, Serine acetyltransferase (COG1045; EC 2.3.1.30): GXP67_RS04600 (WP_162442073.1, 277 aa), GXP67_RS25940 (WP_162448061.1, 213 aa)
  L-serine + acetyl-CoA = O-acetyl-L-serine + CoA
- CysK, Cysteine synthase (COG0031; EC 2.5.1.47): GXP67_RS04605 (WP_162442074.1, 304 aa), GXP67_RS29415 (WP_162446445.1, 456 aa), GXP67_RS32780 (WP_162447024.1, 293 aa), GXP67_RS36280 (WP_162447657.1, 309 aa)
  O-acetyl-L-serine + hydrogen sulfide = L-cysteine + acetate
Not found in this genome: MET3 (COG2046)
